AGORA2 Mageeibacillus indolicus 0009 5: Glyoxylate and dicarboxylate metabolism
Organism: Mageeibacillus indolicus 0009 5
4 reactions and 3 genes.
Reactions are grouped by the subsystem they have in other AGORA2 strains.

1. Glyoxylate Oxidase (GLXO1)
   glyoxylate + H2O + NAD+ -> 2 H+ + NADH + oxalate(2-)  (cytoplasm)
   Genes: HMPREF1632_RS06995

2. Phosphoglycolate Phosphatase (PGLYCP), EC 3.1.3.18
   2-phosphonatoglycolate(3-) + H2O -> glycolate + phosphate  (cytoplasm)
   Genes: HMPREF1632_RS02850

3. tartronate semialdehyde reductase irreversible (TRSAR)
   2-Hydroxy-3-oxopropanoate + H+ + NADH -> D-glycerate + NAD+  (cytoplasm)
   Genes: HMPREF1632_RS00410

4. tartronate semialdehyde reductase, NADP (TRSARry), EC 1.1.1.60
   2-Hydroxy-3-oxopropanoate + H+ + NADPH <-> D-glycerate + NADP+  (cytoplasm)
   Genes: HMPREF1632_RS00410

Genes: HMPREF1632_RS06995, HMPREF1632_RS02850, HMPREF1632_RS00410